Target: Abhd1
Organism: Rattus norvegicus (translated from human by orthology)
Evidence: text mining, prediction, high-throughput screens or automatic expansion of pathway diagrams; not curated as such by hand
Identifier: Q5RK23
Protein name: Protein ABHD1

Text-mined or predicted regulation:
- Transcription factors without a cited paper, each regulates transcription of Abhd1: A0A8I5ZMQ8, Egr1, Hnf4a, Tfap2c [PAZAR, DoRothEA confidence D]